Organism: Fusarium pseudocircinatum. Proteins placed by automatic annotation (unreviewed entries).

Sub-pathway: prephenate from chorismate
Step 1 of 1: chorismate mutase (EC 5.4.99.5). Genes: FPCIR_759 (A0A8H5PXI9)
  chorismate = prephenate [RHEA:13897]

Pathway: prephenate biosynthesis (metabolic intermediate biosynthesis) in Fusarium pseudocircinatum.
